Organism: Mus musculus (translated from human by orthology)
Modification: phosphorylation
Evidence: text mining, prediction, high-throughput screens or automatic expansion of pathway diagrams; not curated as such by hand; the effect may be indirect

Proteins and sites reported downstream:
Gria1: Ser849 [Sparser; PMID 18852022]; Ser863 [Sparser; PMID 18852022]
Ptk2: Tyr397 [REACH; PMID 24045659, 33562737]; Tyr428 [REACH; PMID 24045659, 33562737]
Ptk2b: Tyr402 [REACH; PMID 31185211]

Upstream protein: Lox
Protein name: Protein-lysine 6-oxidase